E2F mediated regulation of DNA replication

Organism: Drosophila melanogaster
Source: Reactome R-DME-113510

Inferred computationally, by protein orthology, from the curated human pathway; names of forms and residue numbers follow that pathway's proteins.

Parent pathway: G1/S Transition
Sub-pathways:
- Inhibition of replication initiation of damaged DNA by RB1/E2F1

PMID: 12473340, 12726857, 12393009

Genes (sub-pathways included) (9): CG4733, PolA1, PolA2, Pp2A-29B, Prim1, Prim2, Rbf, Rbf2, mts